beta-Alanine metabolism - Vibrio spartinae
KEGG pathway vsr00410
Organism: Vibrio spartinae (Prokaryotes > Bacteria > other Gammaproteobacteria > Vibrio)
Projected from a reference pathway through KEGG orthologs, so not all of it need apply to this organism.
Class: Metabolism > Metabolism of other amino acids

## Reactions
  Propenoyl-CoA <=> 3-Hydroxypropionyl-CoA. 3-Hydroxypropionyl-CoA <=> Propenoyl-CoA + H2O (R03045, EC 4.2.1.17). Catalysed by 3-hydroxyacyl-CoA dehydrogenase / enoyl-CoA hydratase / 3-hydroxybutyryl-CoA epimerase: fadJ (Vspart_01061); 3-hydroxyacyl-CoA dehydrogenase / enoyl-CoA hydratase / 3-hydroxybutyryl-CoA epimerase / enoyl-CoA isomerase: fadB (Vspart_03422).
  beta-Alanine <=> 3-Oxopropanoate. beta-Alanine + 2-Oxoglutarate <=> 3-Oxopropanoate + L-Glutamate (R00908, EC 2.6.1.19). Catalysed by 4-aminobutyrate aminotransferase / (S)-3-amino-2-methylpropionate transaminase / 5-aminovalerate transaminase: puuE (Vspart_00487).
  beta-Alanine => Pantothenate. ATP + (R)-Pantoate + beta-Alanine <=> AMP + Diphosphate + Pantothenate (R02473, EC 6.3.2.1). Catalysed by pantoate--beta-alanine ligase: panC (Vspart_00582).
